Organism: Halostagnicola larsenii XH-48. Proteins placed by automatic annotation (unreviewed entries).

Member: coenzyme F420-0:L-glutamate ligase (EC 6.3.2.31); coenzyme F420-1:gamma-L-glutamate ligase (EC 6.3.2.34). Genes: cofE (HALLA_18430, W0JTX9)
  oxidized coenzyme F420-0 + GTP + L-glutamate = oxidized coenzyme F420-1 + GDP + phosphate + H(+) [RHEA:30555]
  oxidized coenzyme F420-1 + GTP + L-glutamate = oxidized coenzyme F420-2 + GDP + phosphate + H(+) [RHEA:30523]
Member: 2-phospho-L-lactate guanylyltransferase (EC 2.7.7.68). Genes: cofC (HALLA_06790, W0JIN9)
  (2S)-2-phospholactate + GTP + H(+) = (2S)-lactyl-2-diphospho-5'-guanosine + diphosphate [RHEA:63424]
Member: 2-phospho-L-lactate transferase (EC 2.7.8.28). Genes: cofD (HALLA_12590, W0JL79)
  (2S)-lactyl-2-diphospho-5'-guanosine + 7,8-didemethyl-8-hydroxy-5-deazariboflavin = oxidized coenzyme F420-0 + GMP + H(+) [RHEA:63444]

Pathway: coenzyme F420 biosynthesis (cofactor biosynthesis) in Halostagnicola larsenii XH-48.
